# Tmem218
Organism: Mus musculus (translated from human by orthology)
Evidence: text mining, prediction, high-throughput screens or automatic expansion of pathway diagrams; not curated as such by hand
Identifier: Q9CQ44
Protein name: Transmembrane protein 218

Text-mined or predicted regulation:
1. Transcription factors without a cited paper, each regulates transcription of Tmem218: Ctcf, E2f1, Ets1, Fos, Hnf4a, Stat1, Tfap2c [PAZAR, DoRothEA confidence D]; Egr1 [JASPAR, PAZAR, DoRothEA confidence C]; Irf3 [ReMap, DoRothEA confidence D]